L-serine biosynthesis in Streptomyces diastatochromogenes

Class: Amino-acid biosynthesis. Proteins placed by automatic annotation (unreviewed entries).

Sub-pathway: L-serine from 3-phospho-D-glycerate
Step 1 of 3: phosphoglycerate dehydrogenase (EC 1.1.1.95); 2-oxoglutarate reductase (EC 1.1.1.399). Genes: BEK98_33280 (A0A233S504)
  (2R)-3-phosphoglycerate + NAD(+) = 3-phosphooxypyruvate + NADH + H(+) [RHEA:12641]
  (R)-2-hydroxyglutarate + NAD(+) = 2-oxoglutarate + NADH + H(+) [RHEA:49612]
Step 2 of 3: phosphoserine transaminase (EC 2.6.1.52). Genes: serC (BEK98_15700, A0A233SJJ5)
  O-phospho-L-serine + 2-oxoglutarate = 3-phosphooxypyruvate + L-glutamate [RHEA:14329]
  4-(phosphooxy)-L-threonine + 2-oxoglutarate = (R)-3-hydroxy-2-oxo-4-phosphooxybutanoate + L-glutamate [RHEA:16573]
Step 3 of 3: phosphoserine phosphatase (EC 3.1.3.3). Genes: BEK98_02235 (A0A233SV45)
  O-phospho-L-serine + H2O = L-serine + phosphate [RHEA:21208]
  O-phospho-D-serine + H2O = D-serine + phosphate [RHEA:24873]
